EMBL GEMs Sphaerobacter thermophilus DSM 20745: genome-scale metabolic model of Sphaerobacter thermophilus DSM 20745
Built automatically with CarveMe from the RefSeq genome (Machado et al. 2018, PMID 30192979).

The model has 1530 reactions, 1151 metabolites and 727 genes. Metabolites by compartment: cytosol 839, periplasm 170, extracellular space 142.
The model file names no subsystems; reactions are grouped by the subsystem or pathway that their identifiers have in BiGG, VMH, KEGG or MetaCyc, so a group may be only a fragment of its pathway.

Subsystems (reactions, genes):
- Exchange and demand reactions: 144, 0
- Cofactor and Prosthetic Group Biosynthesis: 116, 106
- Transport, Inner Membrane: 112, 62
- Cell Envelope Biosynthesis: 104, 45
- Glycerophospholipid metabolism: 99, 11
- Alternate Carbon Metabolism: 85, 79
- Nucleotide Salvage Pathway: 84, 50
- Transport, Outer Membrane Porin: 63, 1
- Transport: 49, 49
- Membrane Lipid Metabolism: 44, 33
- Inorganic Ion Transport and Metabolism: 40, 20
- Lipopolysaccharide Biosynthesis / Recycling: 38, 13
- Arginine and proline metabolism: 34, 33
- Transport, extracellular: 26, 12
- Purine and Pyrimidine Biosynthesis: 23, 21
- Tyrosine, Tryptophan, and Phenylalanine Metabolism: 21, 26
- Valine, leucine, and isoleucine metabolism: 19, 20
- Glycolysis / Gluconeogenesis: 19, 18
- Reactions with no subsystem: 17, 14
- Methionine Metabolism: 16, 14
- Histidine metabolism: 15, 15
- Aromatic Compound degradation: 14, 11
- Citric Acid Cycle: 13, 17
- Murein Recycling: 12, 7
- Cysteine Metabolism: 12, 11
- Transport, Outer Membrane: 11, 1
- Amino acids and related molecules: 11, 8
- Threonine and Lysine Metabolism: 11, 18
- Pentose phosphate pathway: 11, 9
- Murein Biosynthesis: 11, 4
- Membrane Metabolism: 10, 1
- Folate Metabolism: 10, 6
- Pyruvate metabolism: 9, 10
- Glycine and Serine Metabolism: 9, 10
- Oxidative Phosphorylation: 9, 12
- 4 hydroxyphenylacetate catabolism: 8, 7
- Lipids: 7, 7
- Alanine and Aspartate Metabolism: 7, 12
- Carbohydrates and related molecules: 7, 5
- Lysine metabolism: 7, 4
- Vitamins and Cofactor Biosynthesis: 7, 5
- Valine, leucine and isoleucine degradation: 7, 7
- Aromatic Compounds Degradation, B Ketoadipate pathway: 6, 6
- Nitrogen metabolism: 5, 4
- Glyoxylate and dicarboxylate metabolism: 5, 9
- Anaplerotic Reactions: 5, 4
- NAD Metabolism: 5, 3
- Glycolysis: 4, 1
- Butanoate metabolism: 4, 3
- Methylglyoxal Metabolism: 4, 5
- Energy Metabolism: 4, 7
- Fatty acid synthesis: 4, 2
- Central Metabolism: 4, 6
- Fatty Acid Degradation: 3, 5
- Propanoate metabolism: 3, 4
- TCA cycle: 3, 2
- Other Amino Acid Metabolism: 3, 3
- Glycine, serine and threonine metabolism: 3, 1
- Membrane bioenergetics: 3, 3
- Pyrimidine metabolism: 3, 3
- Purine metabolism: 3, 2
- Pyrimidine catabolism: 3, 1
- Fatty acid activation: 3, 2
- Glutamate metabolism: 3, 3
- Glucan Metabolism: 3, 1
- Glycine, serine, alanine, and threonine metabolism: 3, 3
- Amino Acid Metabolism: 3, 2
- Nucleotides and nucleic acids: 3, 4
- Nucleotide Metabolism: 2, 2
- Nucleotides: 2, 2
- Tryptophan metabolism: 2, 5
- Folate biosynthesis: 2, 3
- Riboflavin metabolism: 2, 2
- Polyprenyl Metabolism: 2, 1
- Fatty Acid Metabolism: 2, 0
- Phosphate and sulfur: 2, 0
- Glyoxylate Metabolism: 2, 1
- Tyrosine metabolism: 2, 4
- Starch and sucrose metabolism: 2, 2
- Biomass and maintenance functions: 2, 3
- Gluconeogenesis: 2, 1
- Xylan Metabolism: 2, 1
- Ubiquinone and other terpenoid-quinone biosynthesis: 1, 1
- Benzoate degradation: 1, 1
- Carbohydrate Metabolism: 1, 0
- Pyruvate Met: 1, 1
- Transport of unknown mechanism: 1, 0
- Thiamine metabolism: 1, 0
- Coenzymes and prosthetic groups: 1, 0
- IMP Biosynthesis: 1, 1
- Redox Metabolism: 1, 2
- Ubiquinone Biosynthesis: 1, 1
- beta-Alanine metabolism: 1, 0
- Urea cycle/amino group metabolism: 1, 2
- Other function: 1, 1
- Lysine biosynthesis: 1, 0
- UTP/CTP de novo Synthesis: 1, 1
- Phenylacetyl-CoA pathway: 1, 3
- Cellulose Metabolism: 1, 1
- Putative Transporters: 1, 0
- Glycerolipid metabolism: 1, 1
- Terpenoid backbone biosynthesis: 1, 1
- Citrate cycle (TCA cycle): 1, 1
- Fatty acid elongation: 1, 2
- Channel-type facilitator: 1, 1
- Respiratory chain: 1, 1
- Photosynthesis: 1, 1
- Inositol phosphate metabolism: 1, 1
- 1 2 Propanediol Catabolism: 1, 0
- Nicotinate and nicotinamide metabolism: 1, 1
- Other: 1, 0
- Glutathione metabolism: 1, 1
- Phenylalanine metabolism: 1, 5
- Vitamin B6 metabolism: 1, 2
- Pyridoxine Metabolism: 1, 1
- Lipopolysaccharide biosynthesis: 1, 1
- Cofactor and Prosthetic Group Metabolism: 1, 3
- ATP-driven transport: 1, 9

Biomass reaction Biomass reaction: 0.000215957 10-Formyltetrahydrofolate + 0.497466 L-Alanine + 0.000215957 S-Adenosyl-L-methionine + 0.286451 L-Arginine + 0.233442 L-Asparagine + 0.233442 L-Aspartate + 52.4155 ATP + 0.00504062 Calcium + 0.00504062 Chloride + 0.000557809 Coenzyme A + 9.68419e-05 Co2+ + 0.129292 CTP + 0.000686609 Cu2+ + 0.0886878 L-Cysteine + 0.0253397 DATP + 0.0261638 DCTP + 0.0261638 DGTP + 0.0253397 DTTP + 0.000215957 Flavin adenine dinucleotide oxidized + 0.00650293 Fe2+ + 0.00756142 Fe3+ + 0.254849 L-Glutamine + 0.254849 L-Glutamate + 0.59329 Glycine + 0.208303 GTP + 47.0666 H2O + 0.0917461 L-Histidine + 0.281354 L-Isoleucine + 0.189029 Potassium + 0.436303 L-Leucine + 0.332324 L-Lysine + 0.148832 L-Methionine + 0.00840103 Magnesium + 0.000215957 5,10-Methylenetetrahydrofolate + 0.000669178 Mn2+ + 9.68419e-05 Menaquinol 8 + 0.00177318 Nicotinamide adenine dinucleotide + 0.000432883 Nicotinamide adenine dinucleotide phosphate + 0.179414 L-Phenylalanine + 0.214074 L-Proline + 0.000215957 Pyridoxal 5'-phosphate + 0.000215957 Riboflavin + 0.208977 L-Serine + 0.004201 Sulfate + 0.000215957 5,6,7,8-Tetrahydrofolate + 0.000215957 Thiamine diphosphate + 0.245675 L-Threonine + 0.0550478 L-Tryptophan + 0.133541 L-Tyrosine + 0.0968419 Undecaprenyl-diphospho-N-acetylmuramoyl-(N-acetylglucosamine)-L-ala-D-glu-meso-2,6-diaminopimeloyl-D-ala-D-ala + 0.139553 UTP + 0.409798 L-Valine + 0.000330231 Zinc => 52.2462 ADP + 52.2462 H+ + 52.242 Phosphate + 0.749462 Diphosphate